Glycolysis / Gluconeogenesis in Congregibacter litoralis KT71
Subsystem of EMBL GEMs Congregibacter litoralis KT71, a genome-scale metabolic model of Congregibacter litoralis KT71. It holds 14 reactions and 18 genes.
The model file names no subsystems; reactions are grouped by the subsystem or pathway that their identifiers have in BiGG, VMH, KEGG or MetaCyc, so a group may be only a fragment of its pathway.

reaction | equation | compartment | EC | gene rule | PMID
Enolase | D-Glycerate 2-phosphate <-> H2O + Phosphoenolpyruvate | cytosol | 4.2.1.11 | WP_008294844.1 | -
Pyruvate kinase | ADP + H+ + Phosphoenolpyruvate -> ATP + Pyruvate | cytosol | 2.7.1.40 | WP_008293512.1 or WP_023659576.1 | -
Pyruvate dehydrogenase | CoA + NAD+ + Pyruvate -> Acetyl-CoA + CO2 + NADH | cytosol | 2.3.1.12 | WP_008292399.1 and WP_008295721.1 and WP_084566958.1 | -
Fructose-bisphosphate aldolase | D-Fructose 1,6-bisphosphate <-> Dihydroxyacetone phosphate + Glyceraldehyde 3-phosphate | cytosol | 4.1.2.13 | WP_008293473.1 | -
Triose-phosphate isomerase | Dihydroxyacetone phosphate <-> Glyceraldehyde 3-phosphate | cytosol | 5.3.1.1 | WP_023660290.1 | -
Fructose 6-phosphate aldolase | D-Fructose 6-phosphate <-> Dihydroxyacetone + Glyceraldehyde 3-phosphate | cytosol | 4.1.2 | - | -
Glyceraldehyde-3-phosphate dehydrogenase | Glyceraldehyde 3-phosphate + NAD+ + Phosphate <-> 3-Phospho-D-glyceroyl phosphate + H+ + NADH | cytosol | 1.2.1.59 | WP_008294827.1 or WP_008294828.1 or WP_008295436.1 | -
Glyceraldehyde-3-phosphate dehydrogenase (NAD(P)+) (phosphorylating) | 3-Phospho-D-glyceroyl phosphate + H+ + NADPH -> Glyceraldehyde 3-phosphate + NADP+ + Phosphate | cytosol | 1.2.1.59 | WP_008294828.1 | -
Phosphoglycerate kinase | 3-Phospho-D-glycerate + ATP <-> 3-Phospho-D-glyceroyl phosphate + ADP | cytosol | 2.7.2.3 | WP_023660484.1 | -
PEPCK re | GTP + Oxaloacetate -> CO2 + GDP + Phosphoenolpyruvate | cytosol | 4.1.1.32 | WP_008293872.1 | -
Phosphoglycerate mutase | D-Glycerate 2-phosphate <-> 3-Phospho-D-glycerate | cytosol | 5.4.2.12 | WP_004350822.1 or WP_008292419.1 or WP_008293242.1 | -
Glucose-6-phosphate phosphatase | D-Glucose 6-phosphate + H2O -> D-Glucose + Phosphate | cytosol | 3.1.3.9 | WP_008292396.1 | -
Hexokinase (D-glucose:ATP) | ATP + D-Glucose -> ADP + D-Glucose 6-phosphate + H+ | cytosol | 2.7.1.2 | - | -
Glucose-6-phosphate isomerase | D-Glucose 6-phosphate <-> D-Fructose 6-phosphate | cytosol | 5.3.1.9 | WP_008295325.1 | -

Genes: WP_008294844.1, WP_008293473.1, WP_008292396.1, WP_008294827.1, WP_008294828.1, WP_008295436.1, WP_008292399.1, WP_008295721.1, WP_084566958.1, WP_008293872.1, WP_008295325.1, WP_023660484.1, WP_004350822.1, WP_008292419.1, WP_008293242.1, WP_008293512.1, WP_023659576.1, WP_023660290.1